Protoporphyrin-IX biosynthesis in Paludibacterium denitrificans

Class: Porphyrin-containing compound metabolism. Proteins placed by automatic annotation (unreviewed entries).

Sub-pathway: protoporphyrin-IX from protoporphyrinogen-IX
Step 1 of 1. Genes: GKE73_07805 (A0A844GBH0)
  protoporphyrinogen IX + 3 A = protoporphyrin IX + 3 AH2 [RHEA:62000]
